Pathway: Ubiquinone and other terpenoid-quinone biosynthesis - Nocardiopsis eucommiae
KEGG pathway nec00130
Organism: Nocardiopsis eucommiae (Prokaryotes > Bacteria > Actinomycetota > Nocardiopsis)
Genes are placed on KEGG's reference pathway by orthology. The organism may not use every step.
Class: Metabolism > Metabolism of cofactors and vitamins

Menaquinone biosynthesis, chorismate (+ polyprenyl-PP) => menaquinol (module M00116, partly present):
(1) Chorismate <=> Isochorismate (R01717, EC 5.4.4.2). Catalysed by menaquinone-specific isochorismate synthase: KGD82_15425.
(2) Isochorismate => 2-Succinyl-5-enolpyruvyl-6-hydroxy-3-cyclohexene-1-carboxylate. Isochorismate + 2-Oxoglutarate <=> 2-Succinyl-5-enolpyruvyl-6-hydroxy-3-cyclohexene-1-carboxylate + CO2 (R08165, EC 2.2.1.9). Catalysed by 2-succinyl-5-enolpyruvyl-6-hydroxy-3-cyclohexene-1-carboxylate synthase: menD (KGD82_15505).
(3) 2-Succinyl-5-enolpyruvyl-6-hydroxy-3-cyclohexene-1-carboxylate => (1R,6R)-6-Hydroxy-2-succinylcyclohexa-2,4-diene-1-carboxylate. Reaction R08166. No gene is listed for this step.
(4) (1R,6R)-6-Hydroxy-2-succinylcyclohexa-2,4-diene-1-carboxylate => 2-Succinylbenzoate. Reaction R04031. No gene is listed for this step.
(5) 2-Succinylbenzoate => 2-Succinylbenzoyl-CoA. Reaction R04030. No gene is listed for this step.
(6) 2-Succinylbenzoyl-CoA <=> 1,4-Dihydroxy-2-naphthoyl-CoA. 2-Succinylbenzoyl-CoA <=> 1,4-Dihydroxy-2-naphthoyl-CoA + H2O (R07263, EC 4.1.3.36). Catalysed by naphthoate synthase: menB (KGD82_15515).
(7) 1,4-Dihydroxy-2-naphthoyl-CoA => 1,4-Dihydroxy-2-naphthoate. Reaction R07262. No gene is listed for this step.
(8) 1,4-Dihydroxy-2-naphthoate + all-trans-Polyprenyl diphosphate => Demethylmenaquinol. all-trans-Polyprenyl diphosphate + 1,4-Dihydroxy-2-naphthoate <=> Demethylmenaquinol + Diphosphate + CO2 (R10757, EC 2.5.1.74). Catalysed by 1,4-dihydroxy-2-naphthoate polyprenyltransferase: KGD82_19760.
(9) Demethylmenaquinol => Menaquinol. Demethylmenaquinol + S-Adenosyl-L-methionine <=> Menaquinol + S-Adenosyl-L-homocysteine (R09736, EC 2.1.1.163). Catalysed by demethylmenaquinone methyltransferase / 2-methoxy-6-polyprenyl-1,4-benzoquinol methylase: KGD82_24350.

Further reactions:
2-Methoxy-6-all-trans-polyprenyl-1,4-benzoquinol => 5-Methoxy-2-methyl-3-(all-trans-polyprenyl)benzene-1,4-diol. S-Adenosyl-L-methionine + 2-Methoxy-6-all-trans-polyprenyl-1,4-benzoquinol <=> S-Adenosyl-L-homocysteine + 5-Methoxy-2-methyl-3-(all-trans-polyprenyl)benzene-1,4-diol (R09737, EC 2.1.1.201). Catalysed by demethylmenaquinone methyltransferase / 2-methoxy-6-polyprenyl-1,4-benzoquinol methylase: KGD82_24350.
6-Amino-6-deoxyfutalosine => Futalosine. 6-Amino-6-deoxyfutalosine + H2O <=> Futalosine + Ammonia (R10695, EC 3.5.4.40). Catalysed by aminodeoxyfutalosine deaminase: KGD82_00525.
Phylloquinone => Phylloquinol. Phylloquinone + NADH + H+ <=> Phylloquinol + NAD+ (R03816, EC 1.6.5.2). Catalysed by NAD(P)H dehydrogenase (quinone): KGD82_09045.
Menaquinone => Menaquinol. Menaquinone + H+ + NADH <=> Menaquinol + NAD+ (R02964, EC 1.6.5.2). Catalysed by NAD(P)H dehydrogenase (quinone): KGD82_09045.
2-Polyprenyl-6-methoxy-1,4-benzoquinone + S-Adenosyl-L-methionine <=> 2-Polyprenyl-3-methyl-6-methoxy-1,4-benzoquinone + S-Adenosyl-L-homocysteine (R08774). Catalysed by demethylmenaquinone methyltransferase / 2-methoxy-6-polyprenyl-1,4-benzoquinol methylase: KGD82_24350.
